Cables2
Organism: Rattus norvegicus (translated from human by orthology)
Identifier: A0A8I6A922

Regulation collected from pathway and interaction resources:
Cdk5 (Cyclin-dependent kinase 5) acts on Cables2 [BioGRID, HINT, HPRD, PhosphoPoint; PMID 11955625, 25852190, 32707033]
Abl1 acts on Cables2 [HPRD, PhosphoPoint; PMID 11955625]